Alanine, aspartate and glutamate metabolism - Spiroplasma ixodetis
KEGG pathway sixo00250
Organism: Spiroplasma ixodetis (Prokaryotes > Bacteria > Mycoplasmatota > Spiroplasma)
Derived from the reference map by orthology, which does not show that the pathway is active here.
Only part of this genome's gene assignments is listed here.
Class: Metabolism > Amino acid metabolism

Reactions
- L-Aspartate => N6-(1,2-Dicarboxyethyl)-AMP. GTP + IMP + L-Aspartate <=> GDP + Orthophosphate + N6-(1,2-Dicarboxyethyl)-AMP (R01135, EC 6.3.4.4). Catalysed by adenylosuccinate synthase: purA (SHM_01090).
- N6-(1,2-Dicarboxyethyl)-AMP => Fumarate. N6-(1,2-Dicarboxyethyl)-AMP <=> Fumarate + AMP (R01083, EC 4.3.2.2). Catalysed by adenylosuccinate lyase: purB (SHM_01100).
